# Photosynthesis > calvin cycle > ribulose-1,5-bisphosphat carboxylase/oxygenase (RuBisCo) activity > RuBisCo heterodimer > small subunit

Organism: Vaccinium macrocarpon
Source: MapMan bin assignment (PLAZA 5.0)

Genes assigned to this bin (3):
- vmacro05559
- vmacro01386
- vmacro06009

Identifier: 1.2.1.1.2
Parent bin: Photosynthesis > calvin cycle > ribulose-1,5-bisphosphat carboxylase/oxygenase (RuBisCo) activity > RuBisCo heterodimer
